A KEGG organism pathway
Organism: Candidatus Vesicomyidisocius calyptogenae (Prokaryotes > Bacteria > other Gammaproteobacteria > Vesicomyidisocius)
Derived from the reference map by orthology, which does not show that the pathway is active here.

Interactions and regulation (reference wiring, genes placed by orthology)
Key: -> activation, -| inhibition, => induced expression, =| repressed expression, --- binding, -+- dissociation, ..> indirect effect, -/- lost interaction, ... state change.
iscS -> COSY_0219 [tusA]/COSY_0457 [tusA]
COSY_0219 [tusA]/COSY_0457 [tusA] -> dsrE
dsrE -> dsrF; yccK
yccK -> trmU/COSY_0804 [mnmA] (binding/association)
moaD --- moeB
moaD -> moaE
iscS -> moeB
dsrH -> dsrF

Genes
iscS (COSY_0532): cysteine desulfurase [K04487; EC 2.8.1.7]
COSY_0219: conserved hypothetical protein [K04085; EC 2.8.1.-]
COSY_0457: conserved hypothetical protein [K04085; EC 2.8.1.-]
dsrH (COSY_0791): intracellular sulfur oxidation protein DsrH [K07237]
dsrF (COSY_0792): intracellular sulfur oxidation protein DsrF [K07236]
dsrE (COSY_0793): intracellular sulfur oxidation protein DsrE [K07235; EC 2.8.1.-]
yccK (COSY_0575): sulfite reductase [K11179; EC 2.8.1.-]
trmU (COSY_0691): tRNA (5-methylaminomethyl-2-thiouridylate)-methyltransferase [K00566; EC 2.8.1.13]
COSY_0804: conserved hypothetical protein [K00566; EC 2.8.1.13]
moaE (COSY_0639): molybdenum cofactor biosynthesis protein E [K03635; EC 2.8.1.12]
moaA (COSY_0643): molybdenum cofactor biosynthesis protein A [K03639; EC 4.1.99.22]
moaD (COSY_0644): molybdenum cofactor biosynthesis protein D [K03636]
moeB (COSY_0586): molybdopterin biosynthesis protein MoeB [K21029; EC 2.7.7.80]
moaC (COSY_0642): molybdenum cofactor biosynthesis protein C [K03637; EC 4.6.1.17]
moaB (COSY_0650): molybdenum cofactor biosynthesis protein B [K03831; EC 2.7.7.75]
thiS (COSY_0803): thiamine biosynthesis protein ThiS [K03154]

The pathway described above: Sulfur relay system - Candidatus Vesicomyidisocius calyptogenae
KEGG pathway vok04122
Class: Genetic Information Processing > Folding, sorting and degradation
